# Cell division > cell cycle organisation > metaphase to anaphase transition > Anaphase-Promoting Complex/Cyclosome (APC/C)-dependent ubiquitination > activator protein (CCS52)

Organism: Cucumis sativus
Source: MapMan bin assignment (MapMan store resource 536)

Genes assigned to this bin (2):
- csav3_5g003380
- csav3_5g026770

Identifier: 13.2.4.1.3
Parent bin: Cell division > cell cycle organisation > metaphase to anaphase transition > Anaphase-Promoting Complex/Cyclosome (APC/C)-dependent ubiquitination
